Styrene degradation - Labrys sp. KNU-23
KEGG pathway lne00643
Organism: Labrys sp. KNU-23 (Prokaryotes > Bacteria > Alphaproteobacteria > Labrys)
The steps and any description are KEGG's general ones. This genome's genes are matched to them by orthology.
Class: Metabolism > Xenobiotics biodegradation and metabolism

## Reactions
  Homogentisate => 4-Maleylacetoacetate. Homogentisate + Oxygen <=> 4-Maleylacetoacetate (R02519, EC 1.13.11.5). Catalysed by homogentisate 1,2-dioxygenase: FZC33_11950.
  4-Maleylacetoacetate <=> 4-Fumarylacetoacetate (R03181, EC 5.2.1.2). Catalysed by maleylacetoacetate isomerase: maiA (FZC33_11960), maiA (FZC33_07135).
  4-Fumarylacetoacetate => Fumarate + Acetoacetate. Acetoacetate + Fumarate <=> 4-Fumarylacetoacetate + H2O (R01364, EC 3.7.1.2). Catalysed by fumarylacetoacetase: fahA (FZC33_11955).
  Acrylic acid => Propenoyl-CoA. Acetyl-CoA + Acrylic acid <=> Acetate + Propenoyl-CoA (R05509, EC 2.8.3.12). Catalysed by glutaconate CoA-transferase, subunit A: FZC33_07420; glutaconate CoA-transferase, subunit B: FZC33_07415.
  Lactoyl-CoA => (S)-Lactate. Lactoyl-CoA + Acetate <=> (S)-Lactate + Acetyl-CoA (R05508, EC 2.8.3.1). Catalysed by propionate CoA-transferase: FZC33_28045, FZC33_02860.
  Acrylonitrile => Acrylamide. Acrylamide <=> Acrylonitrile + H2O (R05379, EC 4.2.1.84). Catalysed by nitrile hydratase subunit alpha: nthA (FZC33_16890); nitrile hydratase subunit beta: nthB (FZC33_17195).
  Acrylamide => Acrylic acid. Acrylic acid + Ammonia <=> Acrylamide + H2O (R05551, EC 3.5.1.4). Catalysed by amidase: FZC33_01590, FZC33_08620, FZC33_14545, FZC33_21745, FZC33_21635, FZC33_25085, FZC33_02210.
  3-Vinylcatechol => 2-Hydroxy-6-oxoocta-2,4,7-trienoate. 3-Vinylcatechol + Oxygen <=> 2-Hydroxy-6-oxoocta-2,4,7-trienoate (R05404, EC 1.13.11.2). Catalysed by catechol 2,3-dioxygenase: FZC33_24695.
  Phenylacetonitrile => 2-Phenylacetamide. Phenylacetonitrile + H2O <=> 2-Phenylacetamide (R07854, EC 4.2.1.84). Catalysed by nitrile hydratase subunit alpha: nthA; nitrile hydratase subunit beta: nthB.
  2-Phenylacetamide => Phenylacetic acid. 2-Phenylacetamide + H2O <=> Phenylacetic acid + Ammonia (R02540, EC 3.5.1.4). Catalysed by amidase: FZC33_01590, FZC33_08620, FZC33_14545, FZC33_21745, FZC33_21635, FZC33_25085, FZC33_02210.
